MAP4K2: predicted functional interactions
Reactome functional interaction network. Organism: Homo sapiens.

MAP4K2 has a predicted functional interaction (classifier score) with LATS1 (0.91), MAP2K4 (0.93), MAP3K11 (0.91), MAP4K1 (0.95), MAP4K3 (0.94), MAP4K5 (0.96), MAPK10 (0.92).